# DNA damage response > DNA repair mechanisms > base excision repair (BER) > apurinic/apyrimidinic (AP) endonuclease activities > ARP AP-endonuclease

Organism: Arabidopsis thaliana
Source: MapMan bin assignment (Mercator4 X4, Ensembl Plants 39)

Genes assigned to this bin (1):
- ARP (apurinic endonuclease-redox protein)

Identifier: 14.5.2.10.3
Parent bin: DNA damage response > DNA repair mechanisms > base excision repair (BER) > apurinic/apyrimidinic (AP) endonuclease activities
